Acetyl-CoA biosynthesis in Hymenobacter swuensis DY53

Class: Metabolic intermediate biosynthesis. Proteins placed by automatic annotation (unreviewed entries).

Sub-pathway: acetyl-CoA from acetate
Step 1 of 2: acetate kinase (EC 2.7.2.1). Genes: ackA (Hsw_1076, W8F245)
  acetate + ATP = acetyl phosphate + ADP [RHEA:11352]
Step 2 of 2: phosphate acetyltransferase (EC 2.3.1.8). Genes: Hsw_1079 (W8EU27)
  acetyl-CoA + phosphate = acetyl phosphate + CoA [RHEA:19521]
